One subsystem of Aeromonas_bestiarum_S27_bc27_testmultiplegenomes (TheMEMOLab/SalmonMicrobialGenomeAtlas_SMGA), a genome-scale metabolic model of Aeromonas bestiarum: 68 reactions and 40 genes.
The model file names no subsystems; reactions are grouped by the subsystem or pathway that their identifiers have in BiGG, VMH, KEGG or MetaCyc, so a group may be only a fragment of its pathway.

- ATP + 2do5hmc5dp → ADP + 2do5hmc5tp in the cytosol. ATP 2 deoxy 5 hydroxymethylcytidine 5 diphosphate phosphotransferase (EC 2.7.4.6), encoded by Aeromonas_bestiarum_S27_bc27__testmultiplegenomes.RAST.CDS.135.
- ATP + UDP ⇌ ADP + UTP in the cytosol. ATP UDP phosphotransferase (EC 2.7.4.6), encoded by Aeromonas_bestiarum_S27_bc27__testmultiplegenomes.RAST.CDS.135.
- UTP + Cytidine → H+ + UDP + CMP in the cytosol. UTP cytidine 5 phosphotransferase (EC 2.7.1.48), encoded by Aeromonas_bestiarum_S27_bc27__testmultiplegenomes.RAST.CDS.706.
- ATP + Ammonium + UTP → 2 H+ + ADP + Phosphate + CTP in the cytosol. UTP ammonia ligase ADP forming (EC 6.3.4.2), encoded by Aeromonas_bestiarum_S27_bc27__testmultiplegenomes.RAST.CDS.3951.
- H2O + CTP → 2 H+ + Diphosphate + CMP in the cytosol. CTP diphosphohydrolase diphosphate forming (EC 3.6.1.-, 3.6.1.65, 3.6.1.8), encoded by Aeromonas_bestiarum_S27_bc27__testmultiplegenomes.RAST.CDS.3950.
- H2O + H+ + CTP → Ammonium + UTP in the cytosol. CTP aminohydrolase (EC 3.5.4.13), encoded by Aeromonas_bestiarum_S27_bc27__testmultiplegenomes.RAST.CDS.707.
- ATP + H2O + L-Glutamine + UTP → 2 H+ + ADP + Phosphate + L-Glutamate + CTP in the cytosol. UTP L glutamine amido ligase ADP forming (EC 6.3.4.2), encoded by Aeromonas_bestiarum_S27_bc27__testmultiplegenomes.RAST.CDS.3951.
- ATP + CDP ⇌ ADP + CTP in the cytosol. ATP CDP phosphotransferase (EC 2.7.4.6), encoded by Aeromonas_bestiarum_S27_bc27__testmultiplegenomes.RAST.CDS.135.
- CTP + Reduced thioredoxin → H2O + DCTP + Oxidized thioredoxin in the cytosol. 2 Deoxyuridine 5 triphosphate oxydized thioredoxin 2 oxidoreductase (EC 1.17.4.2), encoded by Aeromonas_bestiarum_S27_bc27__testmultiplegenomes.RAST.CDS.1836.
- H2O + H+ + DCTP → Ammonium + DUTP in the cytosol. dCTP aminohydrolase (EC 3.5.4.13), encoded by Aeromonas_bestiarum_S27_bc27__testmultiplegenomes.RAST.CDS.707.
- H2O + DUTP → 2 H+ + Diphosphate + DUMP in the cytosol. dUTP nucleotidohydrolase (EC 3.6.1.19, 3.6.1.23), encoded by Aeromonas_bestiarum_S27_bc27__testmultiplegenomes.RAST.CDS.3018.
- ATP + H+ + DUMP ⇌ ADP + DUDP in the cytosol. ATP dUMP phosphotransferase (EC 2.7.4.4, 2.7.4.9), encoded by Aeromonas_bestiarum_S27_bc27__testmultiplegenomes.RAST.CDS.730.
- ATP + DUDP ⇌ ADP + DUTP in the cytosol. ATP dUDP phosphotransferase (EC 2.7.4.6), encoded by Aeromonas_bestiarum_S27_bc27__testmultiplegenomes.RAST.CDS.135.
- Uridine + DUTP ⇌ H+ + UMP + DUDP in the cytosol. dUTP uridine 5 phosphotransferase (EC 2.7.1.48), encoded by Aeromonas_bestiarum_S27_bc27__testmultiplegenomes.RAST.CDS.706.
- Cytidine + DUTP ⇌ H+ + CMP + DUDP in the cytosol. dUTP cytidine 5 phosphotransferase (EC 2.7.1.48), encoded by Aeromonas_bestiarum_S27_bc27__testmultiplegenomes.RAST.CDS.706.
- ATP + H+ + UMP ⇌ ADP + UDP in the cytosol. ATP UMP phosphotransferase (EC 2.7.4.14, 2.7.4.22, 2.7.4.4), encoded by Aeromonas_bestiarum_S27_bc27__testmultiplegenomes.RAST.CDS.1891.
- H2O + UMP → Phosphate + Uridine in the cytosol. Uridine 5 monophosphate phosphohydrolase (EC 3.1.3.5), encoded by (Aeromonas_bestiarum_S27_bc27__testmultiplegenomes.RAST.CDS.1429 or Aeromonas_bestiarum_S27_bc27__testmultiplegenomes.RAST.CDS.3155 or Aeromonas_bestiarum_S27_bc27__testmultiplegenomes.RAST.CDS.3958) or (Aeromonas_bestiarum_S27_bc27__testmultiplegenomes.RAST.CDS.427 or Aeromonas_bestiarum_S27_bc27__testmultiplegenomes.RAST.CDS.2093 or Aeromonas_bestiarum_S27_bc27__testmultiplegenomes.RAST.CDS.4324) or Aeromonas_bestiarum_S27_bc27__testmultiplegenomes.RAST.CDS.3958.
- ATP + Uridine → H+ + ADP + UMP in the cytosol. ATP uridine 5 phosphotransferase (EC 2.7.1.48), encoded by Aeromonas_bestiarum_S27_bc27__testmultiplegenomes.RAST.CDS.706.
- ITP + Uridine ⇌ H+ + UMP + IDP in the cytosol. ITP uridine 5 phosphotransferase (EC 2.7.1.48), encoded by Aeromonas_bestiarum_S27_bc27__testmultiplegenomes.RAST.CDS.706.
- Cytidine + ITP ⇌ H+ + CMP + IDP in the cytosol. ITP cytidine 5 phosphotransferase (EC 2.7.1.48), encoded by Aeromonas_bestiarum_S27_bc27__testmultiplegenomes.RAST.CDS.706.
- Uridine + DATP ⇌ H+ + UMP + DADP in the cytosol. dATP uridine 5 phosphotransferase (EC 2.7.1.48), encoded by Aeromonas_bestiarum_S27_bc27__testmultiplegenomes.RAST.CDS.706.
- Cytidine + DATP ⇌ H+ + CMP + DADP in the cytosol. dATP cytidine 5 phosphotransferase (EC 2.7.1.48), encoded by Aeromonas_bestiarum_S27_bc27__testmultiplegenomes.RAST.CDS.706.
- Uridine + DGTP ⇌ H+ + UMP + DGDP in the cytosol. dGTP uridine 5 phosphotransferase (EC 2.7.1.48), encoded by Aeromonas_bestiarum_S27_bc27__testmultiplegenomes.RAST.CDS.706.
- Cytidine + DGTP ⇌ H+ + CMP + DGDP in the cytosol. dGTP cytidine 5 phosphotransferase (EC 2.7.1.48), encoded by Aeromonas_bestiarum_S27_bc27__testmultiplegenomes.RAST.CDS.706.
- Uridine + DCTP ⇌ H+ + UMP + DCDP in the cytosol. dCTP uridine 5 phosphotransferase (EC 2.7.1.48), encoded by Aeromonas_bestiarum_S27_bc27__testmultiplegenomes.RAST.CDS.706.
- ATP + H+ + DCMP ⇌ ADP + DCDP in the cytosol. ATP dCMP phosphotransferase (EC 2.7.4.14, 2.7.4.25), encoded by Aeromonas_bestiarum_S27_bc27__testmultiplegenomes.RAST.CDS.281.
- ATP + DCDP ⇌ ADP + DCTP in the cytosol. ATP dCDP phosphotransferase (EC 2.7.4.6), encoded by Aeromonas_bestiarum_S27_bc27__testmultiplegenomes.RAST.CDS.135.
- Cytidine + DCTP ⇌ H+ + CMP + DCDP in the cytosol. dCTP cytidine 5 phosphotransferase (EC 2.7.1.48), encoded by Aeromonas_bestiarum_S27_bc27__testmultiplegenomes.RAST.CDS.706.
- UTP + Uridine → H+ + UDP + UMP in the cytosol. UTP uridine 5 phosphotransferase (EC 2.7.1.48), encoded by Aeromonas_bestiarum_S27_bc27__testmultiplegenomes.RAST.CDS.706.
- GTP + Uridine → H+ + UMP + GDP in the cytosol. GTP uridine 5 phosphotransferase (EC 2.7.1.48), encoded by Aeromonas_bestiarum_S27_bc27__testmultiplegenomes.RAST.CDS.706.
- H2O + Uridine ⇌ Uracil + D-Ribose in the cytosol. Uridine ribohydrolase (EC 3.2.2.3, 3.2.2.8), encoded by Aeromonas_bestiarum_S27_bc27__testmultiplegenomes.RAST.CDS.1590.
- H2O + Cytidine ⇌ Cytosine + D-Ribose in the cytosol. Cytidine ribohydrolase (EC 3.2.2.3, 3.2.2.8), encoded by Aeromonas_bestiarum_S27_bc27__testmultiplegenomes.RAST.CDS.1590.
- H2O + CMP ⇌ Cytosine + Alpha-D-Ribose 5-phosphate in the cytosol. Cytidine 5 monophosphate phosphoribohydrolase (EC 3.2.2.10), encoded by Aeromonas_bestiarum_S27_bc27__testmultiplegenomes.RAST.CDS.1916.
- H2O + H+ + Cytosine → Ammonium + Uracil in the cytosol. Cytosine aminohydrolase (EC 3.5.4.1), encoded by Aeromonas_bestiarum_S27_bc27__testmultiplegenomes.RAST.CDS.3138.
- 5-Phospho-alpha-D-ribose 1-diphosphate + Uracil → H+ + Diphosphate + UMP in the cytosol. UMP diphosphate phospho alpha D ribosyltransferase (EC 2.4.2.9), encoded by Aeromonas_bestiarum_S27_bc27__testmultiplegenomes.RAST.CDS.1419.
- Alpha-D-Ribose 5-phosphate + Uracil → H2O + Pseudouridine 5 phosphate in the cytosol. uracil hydro lyase adding D ribose 5 phosphatepseudouridine 5 phosphate forming (EC 3.2.-.-, 4.2.1.70), encoded by Aeromonas_bestiarum_S27_bc27__testmultiplegenomes.RAST.CDS.2187.
- Phosphate + Uridine ⇌ Uracil + Alpha-D-Ribose 1-phosphate in the cytosol. Uridine phosphate alpha D ribosyltransferase (EC 2.4.2.2, 2.4.2.3), encoded by Aeromonas_bestiarum_S27_bc27__testmultiplegenomes.RAST.CDS.1593.
- Phosphate + Deoxyuridine ⇌ Uracil + 2-Deoxy-D-ribose 1-phosphate in the cytosol. deoxyuridine orthophosphate 2 deoxy D ribosyltransferase (EC 2.4.2.1, 2.4.2.23, 2.4.2.3), encoded by Aeromonas_bestiarum_S27_bc27__testmultiplegenomes.RAST.CDS.4497 or Aeromonas_bestiarum_S27_bc27__testmultiplegenomes.RAST.CDS.2448.
- Phosphate + Thymidine ⇌ Thymine + 2-Deoxy-D-ribose 1-phosphate in the cytosol. thymidine phosphate deoxy alpha D ribosyltransferase (EC 2.4.2.2, 2.4.2.4), encoded by Aeromonas_bestiarum_S27_bc27__testmultiplegenomes.RAST.CDS.2450.
- Uridine + DTTP → H+ + UMP + DTDP in the cytosol. dTTP uridine 5 phosphotransferase (EC 2.7.1.48), encoded by Aeromonas_bestiarum_S27_bc27__testmultiplegenomes.RAST.CDS.706.
- ATP + DTDP ⇌ ADP + DTTP in the cytosol. ATP dTDP phosphotransferase (EC 2.7.4.6), encoded by Aeromonas_bestiarum_S27_bc27__testmultiplegenomes.RAST.CDS.135.
- Cytidine + DTTP → H+ + CMP + DTDP in the cytosol. dTTP cytidine 5 phosphotransferase (EC 2.7.1.48), encoded by Aeromonas_bestiarum_S27_bc27__testmultiplegenomes.RAST.CDS.706.
- ATP + H+ + DTMP ⇌ ADP + DTDP in the cytosol. ATP dTMP phosphotransferase (EC 2.7.4.12, 2.7.4.13, 2.7.4.9), encoded by Aeromonas_bestiarum_S27_bc27__testmultiplegenomes.RAST.CDS.730.
- 5,10-Methylenetetrahydrofolate + DUMP → 7,8-Dihydrofolate + DTMP in the cytosol. 5 10 Methylenetetrahydrofolate dUMP C methyltransferase (EC 2.1.1.45), encoded by Aeromonas_bestiarum_S27_bc27__testmultiplegenomes.RAST.CDS.3794.
- H2O + DTMP → Phosphate + Thymidine in the cytosol. Thymidylate 5 phosphohydrolase (EC 3.1.3.35, 3.1.3.5), encoded by (Aeromonas_bestiarum_S27_bc27__testmultiplegenomes.RAST.CDS.1429 or Aeromonas_bestiarum_S27_bc27__testmultiplegenomes.RAST.CDS.3155 or Aeromonas_bestiarum_S27_bc27__testmultiplegenomes.RAST.CDS.3958) or (Aeromonas_bestiarum_S27_bc27__testmultiplegenomes.RAST.CDS.427 or Aeromonas_bestiarum_S27_bc27__testmultiplegenomes.RAST.CDS.2093 or Aeromonas_bestiarum_S27_bc27__testmultiplegenomes.RAST.CDS.4324) or Aeromonas_bestiarum_S27_bc27__testmultiplegenomes.RAST.CDS.3958.
- ATP + Thymidine → H+ + ADP + DTMP in the cytosol. ATP thymidine 5 phosphotransferase (EC 2.7.1.21), encoded by Aeromonas_bestiarum_S27_bc27__testmultiplegenomes.RAST.CDS.296.
- H2O + DUMP → Phosphate + Deoxyuridine in the cytosol. 2 Deoxyuridine 5 monophosphate phosphohydrolase (EC 3.1.3.5), encoded by Aeromonas_bestiarum_S27_bc27__testmultiplegenomes.RAST.CDS.3958 or Aeromonas_bestiarum_S27_bc27__testmultiplegenomes.RAST.CDS.3958 or (Aeromonas_bestiarum_S27_bc27__testmultiplegenomes.RAST.CDS.4324 or Aeromonas_bestiarum_S27_bc27__testmultiplegenomes.RAST.CDS.2093 or Aeromonas_bestiarum_S27_bc27__testmultiplegenomes.RAST.CDS.427) or (Aeromonas_bestiarum_S27_bc27__testmultiplegenomes.RAST.CDS.3958 or Aeromonas_bestiarum_S27_bc27__testmultiplegenomes.RAST.CDS.3155 or Aeromonas_bestiarum_S27_bc27__testmultiplegenomes.RAST.CDS.1429).
- ATP + Deoxyuridine → H+ + ADP + DUMP in the cytosol. ATP deoxyuridine 5 phosphotransferase (EC 2.7.1.21), encoded by Aeromonas_bestiarum_S27_bc27__testmultiplegenomes.RAST.CDS.296.
- H2O + UTP → 2 H+ + Diphosphate + UMP in the cytosol. Uridine triphosphate pyrophosphohydrolase (EC 3.6.1.19, 3.6.1.8), encoded by Aeromonas_bestiarum_S27_bc27__testmultiplegenomes.RAST.CDS.3950.
- UTP + Reduced thioredoxin → H2O + DUTP + Oxidized thioredoxin in the cytosol. 2 Deoxyuridine 5 triphosphate oxydized thioredoxin 2 oxidoreductase (EC 1.17.4.2), encoded by Aeromonas_bestiarum_S27_bc27__testmultiplegenomes.RAST.CDS.1836.
- H2O + CMP → Phosphate + Cytidine in the cytosol. Cytidine 5 monophosphate phosphohydrolase (EC 3.1.3.5, 3.1.3.91), encoded by (Aeromonas_bestiarum_S27_bc27__testmultiplegenomes.RAST.CDS.3155 or Aeromonas_bestiarum_S27_bc27__testmultiplegenomes.RAST.CDS.3958 or Aeromonas_bestiarum_S27_bc27__testmultiplegenomes.RAST.CDS.1429) or (Aeromonas_bestiarum_S27_bc27__testmultiplegenomes.RAST.CDS.2093 or Aeromonas_bestiarum_S27_bc27__testmultiplegenomes.RAST.CDS.4324 or Aeromonas_bestiarum_S27_bc27__testmultiplegenomes.RAST.CDS.427) or Aeromonas_bestiarum_S27_bc27__testmultiplegenomes.RAST.CDS.3958.
- ATP + Cytidine → H+ + ADP + CMP in the cytosol. ATP cytidine 5 phosphotransferase (EC 2.7.1.-, 2.7.1.213, 2.7.1.48), encoded by Aeromonas_bestiarum_S27_bc27__testmultiplegenomes.RAST.CDS.706.
- GTP + Cytidine → H+ + GDP + CMP in the cytosol. GTP cytidine 5 phosphotransferase (EC 2.7.1.-, 2.7.1.48), encoded by Aeromonas_bestiarum_S27_bc27__testmultiplegenomes.RAST.CDS.706.
- H2O + H+ + Cytidine → Ammonium + Uridine in the cytosol. Cytidine aminohydrolase (EC 3.5.4.5), encoded by Aeromonas_bestiarum_S27_bc27__testmultiplegenomes.RAST.CDS.519.
- ATP + H+ + CMP ⇌ ADP + CDP in the cytosol. ATP CMP phosphotransferase (EC 2.7.4.14, 2.7.4.25), encoded by Aeromonas_bestiarum_S27_bc27__testmultiplegenomes.RAST.CDS.281.
- CDP + Reduced thioredoxin → H2O + DCDP + Oxidized thioredoxin in the cytosol. 2 Deoxycytidine diphosphate oxidized thioredoxin 2 oxidoreductase (EC 1.17.4.1), encoded by Aeromonas_bestiarum_S27_bc27__testmultiplegenomes.RAST.CDS.815 or Aeromonas_bestiarum_S27_bc27__testmultiplegenomes.RAST.CDS.814.
- 2 ATP + H2O + L-Glutamine + Bicarbonate → 2 H+ + 2 ADP + Phosphate + L-Glutamate + Carbamoyl phosphate in the cytosol. hydrogen carbonate L glutamine amido ligase ADP forming carbamate phosphorylating (EC 6.3.5.5), encoded by Aeromonas_bestiarum_S27_bc27__testmultiplegenomes.RAST.CDS.1304 and Aeromonas_bestiarum_S27_bc27__testmultiplegenomes.RAST.CDS.1305.
- Carbamoyl phosphate + L-Aspartate → H+ + Phosphate + N-Carbamoyl-L-aspartate in the cytosol. carbamoyl phosphate L aspartate carbamoyltransferase (EC 2.1.3.2), encoded by Aeromonas_bestiarum_S27_bc27__testmultiplegenomes.RAST.CDS.3346 or Aeromonas_bestiarum_S27_bc27__testmultiplegenomes.RAST.CDS.3345.
- H2O + dhor_S ⇌ H+ + N-Carbamoyl-L-aspartate in the cytosol. S dihydroorotate amidohydrolase (EC 3.5.2.3), encoded by Aeromonas_bestiarum_S27_bc27__testmultiplegenomes.RAST.CDS.372.
- H2O + H+ + 5mtc → Ammonium + Thymine in the cytosol. 5 Methylcytosine aminohydrolase (EC 3.5.4.1), encoded by Aeromonas_bestiarum_S27_bc27__testmultiplegenomes.RAST.CDS.3138.
- H2O + DCMP → Phosphate + Deoxycytidine in the cytosol. 2 Deoxycytidine 5 monophosphate phosphohydrolase (EC 3.1.3.-, 3.1.3.5), encoded by Aeromonas_bestiarum_S27_bc27__testmultiplegenomes.RAST.CDS.3958 or (Aeromonas_bestiarum_S27_bc27__testmultiplegenomes.RAST.CDS.4324 or Aeromonas_bestiarum_S27_bc27__testmultiplegenomes.RAST.CDS.2093 or Aeromonas_bestiarum_S27_bc27__testmultiplegenomes.RAST.CDS.427) or (Aeromonas_bestiarum_S27_bc27__testmultiplegenomes.RAST.CDS.1429 or Aeromonas_bestiarum_S27_bc27__testmultiplegenomes.RAST.CDS.3958 or Aeromonas_bestiarum_S27_bc27__testmultiplegenomes.RAST.CDS.3155).
- H2O + H+ + Deoxycytidine → Ammonium + Deoxyuridine in the cytosol. Deoxycytidine aminohydrolase (EC 3.5.4.14, 3.5.4.5), encoded by Aeromonas_bestiarum_S27_bc27__testmultiplegenomes.RAST.CDS.519.
- 5-Phospho-alpha-D-ribose 1-diphosphate + Orotate → H+ + Diphosphate + Orotidine 5'-phosphate in the cytosol. Orotidine 5 phosphate diphosphate phospho alpha D ribosyl transferase (EC 2.4.2.10), encoded by Aeromonas_bestiarum_S27_bc27__testmultiplegenomes.RAST.CDS.3228.
- H+ + Orotidine 5'-phosphate → CO2 + UMP in the cytosol. orotidine 5 phosphate carboxy lyase UMP forming (EC 4.1.1.23), encoded by Aeromonas_bestiarum_S27_bc27__testmultiplegenomes.RAST.CDS.286.
- ATP + psdurdn → H+ + ADP + Pseudouridine 5 phosphate in the cytosol. ATP pseudouridine 5 phosphotransferase (EC 2.7.1.83), encoded by Aeromonas_bestiarum_S27_bc27__testmultiplegenomes.RAST.CDS.2188.
- NADP+ + Reduced thioredoxin → H+ + NADPH + Oxidized thioredoxin in the cytosol. NADPH oxidized thioredoxin oxidoreductase (EC 1.6.4.5, 1.8.1.9), encoded by Aeromonas_bestiarum_S27_bc27__testmultiplegenomes.RAST.CDS.486.
- UDP + Reduced thioredoxin → H2O + DUDP + Oxidized thioredoxin in the cytosol. 2 Deoxyuridine 5 diphosphate oxidized thioredoxin 2 oxidoreductase (EC 1.17.4.1), encoded by Aeromonas_bestiarum_S27_bc27__testmultiplegenomes.RAST.CDS.815 or Aeromonas_bestiarum_S27_bc27__testmultiplegenomes.RAST.CDS.814.
- NADP+ + 3-Hydroxypropanoate ⇌ H+ + NADPH + Malonate semialdehyde in the cytosol. 3 hydroxypropionate NADP plus oxidoreductase (EC 1.1.1.-, 1.1.1.298), encoded by Aeromonas_bestiarum_S27_bc27__testmultiplegenomes.RAST.CDS.2670.

Genes: Aeromonas_bestiarum_S27_bc27__testmultiplegenomes.RAST.CDS.135, Aeromonas_bestiarum_S27_bc27__testmultiplegenomes.RAST.CDS.1891, Aeromonas_bestiarum_S27_bc27__testmultiplegenomes.RAST.CDS.1916, Aeromonas_bestiarum_S27_bc27__testmultiplegenomes.RAST.CDS.3155, Aeromonas_bestiarum_S27_bc27__testmultiplegenomes.RAST.CDS.3958, Aeromonas_bestiarum_S27_bc27__testmultiplegenomes.RAST.CDS.1429, Aeromonas_bestiarum_S27_bc27__testmultiplegenomes.RAST.CDS.2093, Aeromonas_bestiarum_S27_bc27__testmultiplegenomes.RAST.CDS.4324, Aeromonas_bestiarum_S27_bc27__testmultiplegenomes.RAST.CDS.427, Aeromonas_bestiarum_S27_bc27__testmultiplegenomes.RAST.CDS.281, Aeromonas_bestiarum_S27_bc27__testmultiplegenomes.RAST.CDS.706, Aeromonas_bestiarum_S27_bc27__testmultiplegenomes.RAST.CDS.3950, Aeromonas_bestiarum_S27_bc27__testmultiplegenomes.RAST.CDS.707, Aeromonas_bestiarum_S27_bc27__testmultiplegenomes.RAST.CDS.3951, Aeromonas_bestiarum_S27_bc27__testmultiplegenomes.RAST.CDS.1304, Aeromonas_bestiarum_S27_bc27__testmultiplegenomes.RAST.CDS.1305, Aeromonas_bestiarum_S27_bc27__testmultiplegenomes.RAST.CDS.286, Aeromonas_bestiarum_S27_bc27__testmultiplegenomes.RAST.CDS.1419, Aeromonas_bestiarum_S27_bc27__testmultiplegenomes.RAST.CDS.3138, Aeromonas_bestiarum_S27_bc27__testmultiplegenomes.RAST.CDS.2187, Aeromonas_bestiarum_S27_bc27__testmultiplegenomes.RAST.CDS.1590, Aeromonas_bestiarum_S27_bc27__testmultiplegenomes.RAST.CDS.3346, Aeromonas_bestiarum_S27_bc27__testmultiplegenomes.RAST.CDS.3345, Aeromonas_bestiarum_S27_bc27__testmultiplegenomes.RAST.CDS.296, Aeromonas_bestiarum_S27_bc27__testmultiplegenomes.RAST.CDS.2450, Aeromonas_bestiarum_S27_bc27__testmultiplegenomes.RAST.CDS.3228, Aeromonas_bestiarum_S27_bc27__testmultiplegenomes.RAST.CDS.1593, Aeromonas_bestiarum_S27_bc27__testmultiplegenomes.RAST.CDS.519, Aeromonas_bestiarum_S27_bc27__testmultiplegenomes.RAST.CDS.372, Aeromonas_bestiarum_S27_bc27__testmultiplegenomes.RAST.CDS.730, Aeromonas_bestiarum_S27_bc27__testmultiplegenomes.RAST.CDS.3018, Aeromonas_bestiarum_S27_bc27__testmultiplegenomes.RAST.CDS.3794, Aeromonas_bestiarum_S27_bc27__testmultiplegenomes.RAST.CDS.4497, Aeromonas_bestiarum_S27_bc27__testmultiplegenomes.RAST.CDS.2448, Aeromonas_bestiarum_S27_bc27__testmultiplegenomes.RAST.CDS.2188, Aeromonas_bestiarum_S27_bc27__testmultiplegenomes.RAST.CDS.1836, Aeromonas_bestiarum_S27_bc27__testmultiplegenomes.RAST.CDS.486, Aeromonas_bestiarum_S27_bc27__testmultiplegenomes.RAST.CDS.815, Aeromonas_bestiarum_S27_bc27__testmultiplegenomes.RAST.CDS.814, Aeromonas_bestiarum_S27_bc27__testmultiplegenomes.RAST.CDS.2670

Subsystem: Pyrimidine metabolism